L-valine biosynthesis in Companilactobacillus allii

Class: Amino-acid biosynthesis. Proteins placed by automatic annotation (unreviewed entries).

Sub-pathway: L-valine from pyruvate
Step 4 of 4: branched-chain-amino-acid transaminase (EC 2.6.1.42). Genes: BTM29_06420 (A0A1P8Q2V5)
  L-valine + 2-oxoglutarate = 3-methyl-2-oxobutanoate + L-glutamate [RHEA:24813]
  L-isoleucine + 2-oxoglutarate = (S)-3-methyl-2-oxopentanoate + L-glutamate [RHEA:24801]
  L-leucine + 2-oxoglutarate = 4-methyl-2-oxopentanoate + L-glutamate [RHEA:18321]
